Organism: Oryza alta
Source: MapMan bin assignment (PLAZA 5.0)

Genes assigned to this bin (2):
- GWHGAZTO085904
- GWHGAZTO037030

MapMan bin: Protein biosynthesis > ribosome biogenesis > rRNA biosynthesis > RNA endonuclease (FCF1)
Identifier: 17.1.1.7
Parent bin: Protein biosynthesis > ribosome biogenesis > rRNA biosynthesis
